Organism: Musa acuminata
Source: MapMan bin assignment (PLAZA 5.0)

Regulatory protein (2):
Ma03_g20110 Ma09_g02450

MapMan bin: RNA biosynthesis > RNA polymerase II-dependent transcription > upstream transcription pausing
Identifier: 15.3.7
Parent bin: RNA biosynthesis > RNA polymerase II-dependent transcription
Child terms with annotated genes: RNA biosynthesis > RNA polymerase II-dependent transcription > upstream transcription pausing > regulatory protein (BDR) (2)
